AGORA2 Microbacterium oleivorans NBRC 103075: Inositol phosphate metabolism
Organism: Microbacterium oleivorans NBRC 103075
10 reactions and 7 genes.
Reactions are grouped by the subsystem they have in other AGORA2 strains.

1. Myo-Inositol 1-Phosphatase, EC 3.1.3.25
   H2O + 1D-myo-inositol 1-phosphate(2-) -> myo-inositol + phosphate  (cytoplasm)
   Genes: g.241914.CDS.1618

2. inositol 2 dehydrogenase, EC 1.1.1.18
   myo-inositol + NAD+ -> 2-Inosose + H+ + NADH  (cytoplasm)
   Genes: g.241914.CDS.1126

3. 2-Inosose dehydratase, EC 4.2.1.44
   2-Inosose -> D-2,3-Diketo 4-deoxy-epi-inositol + H2O  (cytoplasm)
   Genes: g.241914.CDS.1020

4. D-2,3-Diketo 4-deoxy-epi-inositol dehydratase, EC 3.7.1
   D-2,3-Diketo 4-deoxy-epi-inositol + H2O -> 2-deoxy-5-keto-D-gluconic acid + H+  (cytoplasm)
   Genes: g.241914.CDS.983

5. 5-deoxy-glucuronate isomerase (EC 5.3.1.-), EC 5.3.1.30
   5-Deoxy glucuronic acid <-> 2-deoxy-5-keto-D-gluconic acid  (cytoplasm)
   Genes: g.241914.CDS.1134

6. 2-Deoxy-5-Keto-D-gluconate kinase, EC 2.7.1.92
   ATP + 2-deoxy-5-keto-D-gluconic acid -> ADP + 6-phosphonato-5-dehydro-2-deoxy-D-gluconate(3-) + H+  (cytoplasm)
   Genes: g.241914.CDS.1134 and g.241914.CDS.1175

7. 2-Deoxy-5-keto-D-gluconate 6-phosphate aldolase, EC 4.1.2.29
   6-phosphonato-5-dehydro-2-deoxy-D-gluconate(3-) -> Dihydroxyacetone phosphate + 3-oxopropanoate  (cytoplasm)
   Genes: g.241914.CDS.1491

8. D-2,3-Dikety 4-deoxy-epi-inisitol dehydratase, EC 3.7.1.22
   D-2,3-Diketo 4-deoxy-epi-inositol + H2O -> 5-Deoxy glucuronic acid + H+  (cytoplasm)
   Genes: g.241914.CDS.983

9. Myo-Inositol 3-Phosphatase, EC 3.1.3.25
   H2O + 1D-myo-inositol 3-phosphate(2-) -> myo-inositol + phosphate  (cytoplasm)
   Genes: g.241914.CDS.1618

10. Myo-Inositol 4-Phosphatase, EC 3.1.3.25
   H2O + 1D-myo-inositol 4-phosphate(2-) -> myo-inositol + phosphate  (cytoplasm)
   Genes: g.241914.CDS.1618